DNA replication in Nitrososphaera viennensis EN76

Class: Genetic information processing. Proteins placed by automatic annotation (unreviewed entries).

Member: ribonucleoside-diphosphate reductase (EC 1.17.4.1). Genes: nrdZ (NVIE_020270, A0A060HI75)
  a 2'-deoxyribonucleoside 5'-diphosphate + [thioredoxin]-disulfide + H2O = a ribonucleoside 5'-diphosphate + [thioredoxin]-dithiol [RHEA:23252]
